Organism: Stenotrophomonas chelatiphaga. Proteins placed by automatic annotation (unreviewed entries).

Sub-pathway: betaine from betaine aldehyde
Step 1 of 1: betaine-aldehyde dehydrogenase (EC 1.2.1.8); choline dehydrogenase (EC 1.1.99.1). Genes: betA (ABB28_16930, A0A0R0CBG1)
  betaine aldehyde + NAD(+) + H2O = glycine betaine + NADH + 2 H(+) [RHEA:15305]
  choline + A = betaine aldehyde + AH2 [RHEA:17433]
Step 1 of 1: betaine-aldehyde dehydrogenase (EC 1.2.1.8). Genes: betB (ABB28_16935, A0A0R0CLN2)
  betaine aldehyde + NAD(+) + H2O = glycine betaine + NADH + 2 H(+) [RHEA:15305]
  betaine aldehyde + NADP(+) + H2O = glycine betaine + NADPH + 2 H(+) [RHEA:30067]

Not placed at a step:
Other members. Genes: betI (ABB28_16940, A0A0R0CCW3)

Pathway: betaine biosynthesis via choline pathway (amine and polyamine biosynthesis) in Stenotrophomonas chelatiphaga.
